Pathway: Ribosome - Pantoea rwandensis
KEGG pathway kln03010
Organism: Pantoea rwandensis (Prokaryotes > Bacteria > Enterobacteria > Pantoea)
The steps and any description are KEGG's general ones. This genome's genes are matched to them by orthology.
Class: Genetic Information Processing > Translation

Genes:
- LH22_01075: 16S ribosomal RNA [K01977]
- LH22_01245: 16S ribosomal RNA [K01977]
- LH22_02480: 16S ribosomal RNA [K01977]
- LH22_03085: 16S ribosomal RNA [K01977]
- LH22_04320: 16S ribosomal RNA [K01977]
- LH22_07345: 16S ribosomal RNA [K01977]
- LH22_18345: 16S ribosomal RNA [K01977]
- LH22_01065: 23S ribosomal RNA [K01980]
- LH22_01235: 23S ribosomal RNA [K01980]
- LH22_02490: 23S ribosomal RNA [K01980]
- LH22_03100: 23S ribosomal RNA [K01980]
- LH22_04335: 23S ribosomal RNA [K01980]
- LH22_07360: 23S ribosomal RNA [K01980]
- LH22_18335: 23S ribosomal RNA [K01980]
- LH22_01060: 5S ribosomal RNA [K01985]
- LH22_01230: 5S ribosomal RNA [K01985]
- LH22_02495: 5S ribosomal RNA [K01985]
- LH22_03105: 5S ribosomal RNA [K01985]
- LH22_04340: 5S ribosomal RNA [K01985]
- LH22_04350: 5S ribosomal RNA [K01985]
- LH22_07365: 5S ribosomal RNA [K01985]
- LH22_18330: 5S ribosomal RNA [K01985]
- rpsA (LH22_15565): 30S ribosomal protein S1 [K02945]
- LH22_18495: 30S ribosomal protein S2 [K02967]
- LH22_04145: 30S ribosomal protein S3 [K02982]
- LH22_04235: 30S ribosomal protein S4 [K02986]
- LH22_04200: 30S ribosomal protein S5 [K02988]
- rpsF (LH22_04660): 30S ribosomal protein S6 [K02990]
- LH22_04085: 30S ribosomal protein S7 [K02992]
- LH22_04185: 30S ribosomal protein S8 [K02994]
- LH22_20020: 30S ribosomal protein S9 [K02996]
- rpsJ (LH22_04110): 30S ribosomal protein S10 [K02946]
- LH22_04230: 30S ribosomal protein S11 [K02948]
- LH22_04080: 30S ribosomal protein S12 [K02950]
- LH22_04225: 30S ribosomal protein S13 [K02952]
- rpsN (LH22_04180): 30S ribosomal protein S14 [K02954]
- LH22_19695: 30S ribosomal protein S15 [K02956]
- LH22_07280: 30S ribosomal protein S16 [K02959]
- LH22_04160: 30S ribosomal protein S17 [K02961]
- rpsR (LH22_04670): 30S ribosomal protein S18 [K02963]
- LH22_04135: 30S ribosomal protein S19 [K02965]
- rpsT (LH22_19105): 30S ribosomal protein S20 [K02968]
- rpsU (LH22_05325): 30S ribosomal protein S21 [K02970]
- LH22_01170: 50S ribosomal protein L1 [K02863]
- LH22_04130: 50S ribosomal protein L2 [K02886]
- LH22_04115: 50S ribosomal protein L3 [K02906]
- rplD (LH22_04120): 50S ribosomal protein L4 [K02926]
- LH22_04175: 50S ribosomal protein L5 [K02931]
- LH22_04190: 50S ribosomal protein L6 [K02933]
- rplI (LH22_04675): 50S ribosomal protein L9 [K02939]
- rplJ (LH22_01165): 50S ribosomal protein L10 [K02864]
- LH22_01175: 50S ribosomal protein L11 [K02867]
- rplL (LH22_01160): 50S ribosomal protein L7/L12 [K02935]
- LH22_20025: 50S ribosomal protein L13 [K02871]
- LH22_04165: 50S ribosomal protein L14 [K02874]
- LH22_04210: 50S ribosomal protein L15 [K02876]
- LH22_04150: 50S ribosomal protein L16 [K02878]
- rplQ (LH22_04245): 50S ribosomal protein L17 [K02879]
- LH22_04195: 50S ribosomal protein L18 [K02881]
- LH22_07295: 50S ribosomal protein L19 [K02884]
- rplT (LH22_13980): 50S ribosomal protein L20 [K02887]
- rplU (LH22_19865): 50S ribosomal protein L21 [K02888]
- LH22_04140: 50S ribosomal protein L22 [K02890]
- rplW (LH22_04125): 50S ribosomal protein L23 [K02892]
- rplX (LH22_04170): 50S ribosomal protein L24 [K02895]
- LH22_09175: 50S ribosomal protein L25 [K02897]
- rpmA (LH22_19860): 50S ribosomal protein L27 [K02899]
- rpmB (LH22_02750): 50S ribosomal protein L28 [K02902]
- LH22_04155: 50S ribosomal protein L29 [K02904]
- rpmD (LH22_04205): 50S ribosomal protein L30 [K02907]
- rpmE (LH22_02995): 50S ribosomal protein L31 [K02909]
- LH22_17425: 50S ribosomal protein L31 [K02909]
- rpmF (LH22_14790): 50S ribosomal protein L32 [K02911]
- rpmG (LH22_02755): 50S ribosomal protein L33 [K02913]
- LH22_13985: 50S ribosomal protein L35 [K02916]
- LH22_04220: 50S ribosomal protein L36 [K02919]
